Organism: Actinoallomurus bryophytorum. Proteins placed by automatic annotation (unreviewed entries).

Sub-pathway: IMP from 5-formamido-1-(5-phospho-D-ribosyl)imidazole-4-carboxamide
Step 1 of 1: IMP cyclohydrolase (EC 3.5.4.10); phosphoribosylaminoimidazolecarboxamide formyltransferase (EC 2.1.2.3). Genes: purH (FB559_3821, A0A543CM68)
  IMP + H2O = 5-formamido-1-(5-phospho-D-ribosyl)imidazole-4-carboxamide [RHEA:18445]
  (6R)-10-formyltetrahydrofolate + 5-amino-1-(5-phospho-beta-D-ribosyl)imidazole-4-carboxamide = 5-formamido-1-(5-phospho-D-ribosyl)imidazole-4-carboxamide + (6S)-5,6,7,8-tetrahydrofolate [RHEA:22192]

Sub-pathway: N(1)-(5-phospho-D-ribosyl)glycinamide from 5-phospho-alpha-D-ribose 1-diphosphate
Step 1 of 2: amidophosphoribosyltransferase (EC 2.4.2.14). Genes: purF (FB559_3555, A0A543CLF7)
  5-phospho-beta-D-ribosylamine + L-glutamate + diphosphate = 5-phospho-alpha-D-ribose 1-diphosphate + L-glutamine + H2O [RHEA:14905]
Step 2 of 2: phosphoribosylamine--glycine ligase (EC 6.3.4.13). Genes: purD (FB559_3404, A0A543CL16)
  5-phospho-beta-D-ribosylamine + glycine + ATP = N(1)-(5-phospho-beta-D-ribosyl)glycinamide + ADP + phosphate + H(+) [RHEA:17453]

Sub-pathway: N(2)-formyl-N(1)-(5-phospho-D-ribosyl)glycinamide from N(1)-(5-phospho-D-ribosyl)glycinamide (10-formyl THF route)
Step 1 of 1: phosphoribosylglycinamide formyltransferase 1 (EC 2.1.2.2). Genes: purN (FB559_3820, A0A543CML9)
  N(1)-(5-phospho-beta-D-ribosyl)glycinamide + (6R)-10-formyltetrahydrofolate = N(2)-formyl-N(1)-(5-phospho-beta-D-ribosyl)glycinamide + (6S)-5,6,7,8-tetrahydrofolate + H(+) [RHEA:15053]

Sub-pathway: 5-amino-1-(5-phospho-D-ribosyl)imidazole from N(2)-formyl-N(1)-(5-phospho-D-ribosyl)glycinamide
Step 1 of 2: phosphoribosylformylglycinamidine synthase (EC 6.3.5.3). Genes: purS (FB559_3545, A0A543CLE7), purL (FB559_3548, A0A543CLZ4)
  N(2)-formyl-N(1)-(5-phospho-beta-D-ribosyl)glycinamide + L-glutamine + ATP + H2O = 2-formamido-N(1)-(5-O-phospho-beta-D-ribosyl)acetamidine + L-glutamate + ADP + phosphate + H(+) [RHEA:17129]
Step 1 of 2: phosphoribosylformylglycinamidine synthase (EC 6.3.5.3); glutaminase (EC 3.5.1.2). Genes: purQ (FB559_3547, A0A543CLF8)
  N(2)-formyl-N(1)-(5-phospho-beta-D-ribosyl)glycinamide + L-glutamine + ATP + H2O = 2-formamido-N(1)-(5-O-phospho-beta-D-ribosyl)acetamidine + L-glutamate + ADP + phosphate + H(+) [RHEA:17129]
  L-glutamine + H2O = L-glutamate + NH4(+) [RHEA:15889]
Step 2 of 2: phosphoribosylformylglycinamidine cyclo-ligase (EC 6.3.3.1). Genes: purM (FB559_3556, A0A543CLI7)
  2-formamido-N(1)-(5-O-phospho-beta-D-ribosyl)acetamidine + ATP = 5-amino-1-(5-phospho-beta-D-ribosyl)imidazole + ADP + phosphate + H(+) [RHEA:23032]

Sub-pathway: 5-amino-1-(5-phospho-D-ribosyl)imidazole-4-carboxylate from 5-amino-1-(5-phospho-D-ribosyl)imidazole (N5-CAIR route)
Step 1 of 2: 5-(carboxyamino)imidazole ribonucleotide synthase (EC 6.3.4.18). Genes: purK (FB559_3925, A0A543CMJ3)
  5-amino-1-(5-phospho-beta-D-ribosyl)imidazole + hydrogencarbonate + ATP = 5-carboxyamino-1-(5-phospho-D-ribosyl)imidazole + ADP + phosphate + 2 H(+) [RHEA:19317]
Step 2 of 2: 5-(carboxyamino)imidazole ribonucleotide mutase (EC 5.4.99.18). Genes: purE (FB559_3926, A0A543CMG0)
  5-carboxyamino-1-(5-phospho-D-ribosyl)imidazole + H(+) = 5-amino-1-(5-phospho-D-ribosyl)imidazole-4-carboxylate [RHEA:13193]

Sub-pathway: 5-amino-1-(5-phospho-D-ribosyl)imidazole-4-carboxamide from 5-amino-1-(5-phospho-D-ribosyl)imidazole-4-carboxylate
Step 1 of 2: phosphoribosylaminoimidazolesuccinocarboxamide synthase (EC 6.3.2.6). Genes: purC (FB559_1717, A0A543CGF5)
  5-amino-1-(5-phospho-D-ribosyl)imidazole-4-carboxylate + L-aspartate + ATP = (2S)-2-[5-amino-1-(5-phospho-beta-D-ribosyl)imidazole-4-carboxamido]succinate + ADP + phosphate + 2 H(+) [RHEA:22628]
Step 2 of 2: adenylosuccinate lyase (EC 4.3.2.2). Genes: FB559_3403 (A0A543CLL7)
  N(6)-(1,2-dicarboxyethyl)-AMP = fumarate + AMP [RHEA:16853]
  (2S)-2-[5-amino-1-(5-phospho-beta-D-ribosyl)imidazole-4-carboxamido]succinate = 5-amino-1-(5-phospho-beta-D-ribosyl)imidazole-4-carboxamide + fumarate [RHEA:23920]

Sub-pathway: formate from 10-formyl-5,6,7,8-tetrahydrofolate
Step 1 of 1: formyltetrahydrofolate deformylase (EC 3.5.1.10). Genes: purU (FB559_4384, A0A543CNR8)
  (6R)-10-formyltetrahydrofolate + H2O = (6S)-5,6,7,8-tetrahydrofolate + formate + H(+) [RHEA:19833]

Pathway: IMP biosynthesis via de novo pathway (purine metabolism) in Actinoallomurus bryophytorum.
